# Taurine and hypotaurine metabolism - Chiloscyllium plagiosum (whitespotted bambooshark)
KEGG pathway cpla00430
Organism: Chiloscyllium plagiosum (whitespotted bambooshark) (Eukaryotes > Animals > other Vertebrates > Cartilaginous fishes)
Derived from the reference map by orthology, which does not show that the pathway is active here.
Class: Metabolism > Metabolism of other amino acids

## Reactions
  L-Cysteine => 3-Sulfino-L-alanine. L-Cysteine + Oxygen <=> 3-Sulfino-L-alanine (R00893, EC 1.13.11.20). Catalysed by cysteine dioxygenase: cdo1 (122560454), cdo1 (122565196).
  L-Cysteate => Taurine. L-Cysteate <=> Taurine + CO2 (R01682, EC 4.1.1.15, 4.1.1.29). Catalysed by glutamate decarboxylase: gad2 (122550049), gad3 (122564557), 122551587; sulfinoalanine decarboxylase / aspartate 1-decarboxylase: 122564269, csad (122543368).
  Taurine => 5-L-Glutamyl-taurine. (5-L-Glutamyl)-peptide + Taurine <=> Peptide + 5-L-Glutamyl-taurine (R01687, EC 2.3.2.2). Catalysed by gamma-glutamyltranspeptidase / glutathione hydrolase: 122556165, ggt6 (122557038), ggt7 (122559968); gamma-glutamyltranspeptidase / glutathione hydrolase / leukotriene-C4 hydrolase: 122562432, 122562890, 122563503.
  3-Sulfino-L-alanine => Hypotaurine. 3-Sulfino-L-alanine <=> Hypotaurine + CO2 (R02466, EC 4.1.1.15, 4.1.1.29). Catalysed by glutamate decarboxylase: gad2, gad3, 122551587; sulfinoalanine decarboxylase / aspartate 1-decarboxylase: 122564269, csad.
  Hypotaurine => Taurine. Hypotaurine + NADPH + H+ + Oxygen <=> Taurine + NADP+ + H2O (R12959, EC 1.8.1.-). Catalysed by dimethylaniline monooxygenase (N-oxide forming) / hypotaurine monooxygenase: 122554592.
  Cysteamine => Hypotaurine. Cysteamine + Oxygen <=> Hypotaurine (R02467, EC 1.13.11.19). Catalysed by cysteamine dioxygenase: adoa (122561024).

## Compounds on the reference map, across all species
Pyruvate; Acetyl-CoA; L-Glutamate; 2-Oxoglutarate; Acetate; L-Alanine; Acetaldehyde; Sulfite; L-Cysteine; Acetyl phosphate; Taurine; L-Cysteate; Hypotaurine; Sulfoacetaldehyde; 3-Sulfino-L-alanine; Cysteamine; Taurocyamine; N-Phosphotaurocyamine; Taurocholate; 2-Hydroxyethanesulfonate; 5-L-Glutamyl-taurine; Aminoacetaldehyde; Sulfoacetate; Sulfoacetyl-CoA

## Related pathways
  Cysteine and methionine metabolism; Glutathione metabolism; Pyruvate metabolism; Sulfur metabolism
